Fbxo24
Organism: Rattus norvegicus (translated from human by orthology)
Evidence: text mining, prediction, high-throughput screens or automatic expansion of pathway diagrams; not curated as such by hand
Identifier: D4A3S1

Text-mined or predicted regulation:
Fos (Protein c-Fos) regulates transcription of Fbxo24 [ENCODE-proximal, PAZAR, DoRothEA confidence D; PMID 20139302]
Transcription factors without a cited paper, each regulates transcription of Fbxo24: A0A8I5ZMQ8, A6KC47, E2f4, Egr1, Ets1, Foxa1, Spi1, Tfap2c [PAZAR, DoRothEA confidence D]; Cebpz, Rara [ReMap, DoRothEA confidence D]; Irf3 [ARACNe-GTEx, ENCODE-proximal, ReMap, DoRothEA confidence C]; Nfya, Nfyb, Sp1, Sp2, Zeb1 [ENCODE-proximal]